# RNA processing > ribonuclease activities > RNA-dependent RNase P complex > component RPP25/POP6 or RPP20/POP7

Organism: Aegilops tauschii
Source: MapMan bin assignment (PLAZA 5.0)

Genes assigned to this bin (4):
- AET2Gv20684100
- AET5Gv20769000
- AET4Gv20235400
- AET4Gv20136200

Identifier: 16.6.3.6
Parent bin: RNA processing > ribonuclease activities > RNA-dependent RNase P complex
